Pathway: Glycerolipid metabolism - Koleobacter methoxysyntrophicus
KEGG pathway kme00561
Organism: Koleobacter methoxysyntrophicus (Prokaryotes > Bacteria > Clostridia > Koleobacter)
Projected from a reference pathway through KEGG orthologs, so not all of it need apply to this organism.
Class: Metabolism > Lipid metabolism

## Reactions
  1-Acyl-sn-glycerol 3-phosphate => Phosphatidate. Phosphatidate + CoA <=> 1-Acyl-sn-glycerol 3-phosphate + Acyl-CoA (R02241, EC 2.3.1.51). Catalysed by 1-acyl-sn-glycerol-3-phosphate acyltransferase: plsC_1 (H0A61_00519), plsC_2 (H0A61_02514).
  Glycerol => sn-Glycerol 3-phosphate. ATP + Glycerol <=> ADP + sn-Glycerol 3-phosphate (R00847, EC 2.7.1.30). Catalysed by glycerol kinase: glpK (H0A61_00097).
  Acyl phosphate + sn-Glycerol 3-phosphate => 1-Acyl-sn-glycerol 3-phosphate. Acyl phosphate + sn-Glycerol 3-phosphate <=> 1-Acyl-sn-glycerol 3-phosphate + Orthophosphate (R12241, EC 2.3.1.275). Catalysed by acyl phosphate:glycerol-3-phosphate acyltransferase: plsY_1 (H0A61_00101), plsY_2 (H0A61_00525), plsY_3 (H0A61_02139).
  1,2-Diacyl-sn-glycerol => Phosphatidate. ATP + 1,2-Diacyl-sn-glycerol <=> ADP + Phosphatidate (R02240, EC 2.7.1.107). Catalysed by diacylglycerol kinase (ATP): dgkA (H0A61_02610); diacylglycerol kinase (ATP): dagK (H0A61_00022), ytlR (H0A61_00988).
  Glycerol <=> Glycerone. Glycerol + NAD+ <=> Glycerone + NADH + H+ (R01034, EC 1.1.1.6). Catalysed by glycerol dehydrogenase: dhaD (H0A61_00530).
  Glycerone => Glycerone phosphate. Phosphoenolpyruvate + Glycerone <=> Pyruvate + Glycerone phosphate (R01012, EC 2.7.1.121). Catalysed by phosphoenolpyruvate---glycerone phosphotransferase subunit DhaK: dhaK (H0A61_00091); phosphoenolpyruvate---glycerone phosphotransferase subunit DhaL: dhaL (H0A61_00090); phosphoenolpyruvate---glycerone phosphotransferase subunit DhaM: dhaM-2 (H0A61_00089).
  D-Glycerate => 2-Phospho-D-glycerate. D-Glycerate + ATP <=> 2-Phospho-D-glycerate + ADP (R08572, EC 2.7.1.165). Catalysed by glycerate 2-kinase: garK (H0A61_00888).
  Acyl-[acyl-carrier protein] => Acyl phosphate. Acyl-[acyl-carrier protein] + Orthophosphate <=> Acyl phosphate + Acyl-carrier protein (R12240, EC 2.3.1.274). Catalysed by phosphate acyltransferase: plsX (H0A61_02224).
